Lipoate biosynthesis in Protaetiibacter intestinalis 2DFWR-13

Genome GCF_003627075.1 (Actinomycetota); 3 of 3 orthologous groups present.

- LipA, Lipoate synthase (COG0320; EC 2.8.1.8): D7I47_RS13565 (WP_120763550.1, 329 aa)
- LipB, Lipoate-protein ligase B (COG0321; EC 2.3.1.181): D7I47_RS13560 (WP_120763549.1, 219 aa)
- LplA, Lipoate-protein ligase A (COG0095; EC 6.3.1.20): D7I47_RS06720 (WP_120762328.1, 349 aa)
